One subsystem of EMBL GEMs Robiginitalea myxolifaciens DSM 21019, a genome-scale metabolic model of Robiginitalea myxolifaciens DSM 21019: 14 reactions and 13 genes.
The model file names no subsystems; reactions are grouped by the subsystem or pathway that their identifiers have in BiGG, VMH, KEGG or MetaCyc, so a group may be only a fragment of its pathway.

1. Phosphoribosylpyrophosphate synthetase, EC 2.7.6.1
   ATP + Alpha-D-Ribose 5-phosphate ⇌ AMP + H+ + 5-Phospho-alpha-D-ribose 1-diphosphate  (cytosol)
   Genes: WP_092980872.1

2. ATP phosphoribosyltransferase, EC 2.4.2.17
   ATP + 5-Phospho-alpha-D-ribose 1-diphosphate → Diphosphate + 1-(5-Phosphoribosyl)-ATP  (cytosol)
   Genes: WP_092982304.1

3. Phosphoribosyl-ATP pyrophosphatase, EC 3.6.1.31
   H2O + 1-(5-Phosphoribosyl)-ATP → H+ + Diphosphate + 1-(5-Phosphoribosyl)-AMP  (cytosol)
   Genes: WP_092982311.1

4. Phosphoribosyl-AMP cyclohydrolase, EC 3.5.4.19
   H2O + 1-(5-Phosphoribosyl)-AMP → 1-(5-Phosphoribosyl)-5-[(5-phosphoribosylamino)methylideneamino]imidazole-4-carboxamide  (cytosol)
   Genes: WP_092982311.1

5. 1-(5-phosphoribosyl)-5-[(5-phosphoribosylamino)methylideneamino)imidazole-4-carboxamide isomerase, EC 5.3.1.16
   1-(5-Phosphoribosyl)-5-[(5-phosphoribosylamino)methylideneamino]imidazole-4-carboxamide ⇌ 5-[(5-phospho-1-deoxyribulos-1-ylamino)methylideneamino]-1-(5-phosphoribosyl)imidazole-4-carboxamide  (cytosol)
   Genes: WP_092982308.1

6. Imidazole-glycerol-3-phosphate synthase, EC 4.1.3.-
   L-Glutamine + 5-[(5-phospho-1-deoxyribulos-1-ylamino)methylideneamino]-1-(5-phosphoribosyl)imidazole-4-carboxamide → 5-Amino-1-(5-Phospho-D-ribosyl)imidazole-4-carboxamide + D-erythro-1-(Imidazol-4-yl)glycerol 3-phosphate + L-Glutamate + H+  (cytosol)
   Genes: WP_092982310.1

7. Imidazoleglycerol-phosphate dehydratase, EC 4.2.1.19
   D-erythro-1-(Imidazol-4-yl)glycerol 3-phosphate → H2O + 3-(Imidazol-4-yl)-2-oxopropyl phosphate  (cytosol)
   Genes: WP_092982306.1

8. Histidinol-phosphate transaminase, EC 2.6.1.9
   L-Glutamate + 3-(Imidazol-4-yl)-2-oxopropyl phosphate → 2-Oxoglutarate + L-Histidinol phosphate  (cytosol)
   Genes: WP_092982060.1 or WP_092982305.1

9. Histidinol-phosphatase, EC 3.1.3.15
   H2O + L-Histidinol phosphate → L-Histidinol + Phosphate  (cytosol)
   Genes: WP_092982306.1

10. Histidinol dehydrogenase, EC 1.1.1.23
   H2O + L-Histidinol + 2 NAD+ → 3 H+ + L-Histidine + 2 NADH  (cytosol)
   Genes: WP_092983466.1

11. Histidase r, EC 4.3.1.3
   L-Histidine → Ammonium + Urocanate  (cytosol)
   Genes: WP_092980748.1

12. Urocanase, EC 4.2.1.49
   H2O + Urocanate → 4-Imidazolone-5-propanoate  (cytosol)
   Genes: WP_092980752.1

13. Imidazolonepropionase, EC 3.5.2.7
   H2O + 4-Imidazolone-5-propanoate → H+ + N-Formimidoyl-L-glutamate  (cytosol)
   Genes: WP_092980750.1

14. Formimidoylglutamase, EC 3.5.3.8
   H+ + H2O + N-Formimidoyl-L-glutamate → L-Glutamate + Formamide  (cytosol)
   Genes: WP_092980754.1

Genes: WP_092982304.1, WP_092980754.1, WP_092980748.1, WP_092983466.1, WP_092982306.1, WP_092982060.1, WP_092982305.1, WP_092982310.1, WP_092980750.1, WP_092982311.1, WP_092982308.1, WP_092980872.1, WP_092980752.1

Subsystem: Histidine metabolism